Organism: Setaria viridis
Source: MapMan bin assignment (PLAZA 5.0)

Genes assigned to this bin (2):
- LOC117837734 (6-phosphofructo-2-kinase/fructose-2,6-bisphosphatase)
- LOC117863861 (6-phosphofructo-2-kinase/fructose-2,6-bisphosphatase)

MapMan bin: Carbohydrate metabolism > sucrose metabolism > regulation of sucrose/starch partitioning > bifunctional 6-phosphofructo-2-kinase and fructose-2,6-bisphosphatase
Identifier: 3.1.5.1
Parent bin: Carbohydrate metabolism > sucrose metabolism > regulation of sucrose/starch partitioning
